Organism: Gallus gallus

Ligands in cell-cell communication lists:
1. APP: listed by ConnectomeDB2025; inferred from the human pair; PMID 19849849, 39351084
2. MIF (Macrophage migration inhibitory factor): listed by ConnectomeDB2025; inferred from the human pair; PMID 12782713, 26039541

Receptor: CD74